Transport in Oceanibaculum pacificum MCCC 1A02656
Subsystem of EMBL GEMs Oceanibaculum pacificum MCCC 1A02656, a genome-scale metabolic model of Oceanibaculum pacificum MCCC 1A02656. It holds 63 reactions and 71 genes.
The model file names no subsystems; reactions are grouped by the subsystem or pathway that their identifiers have in BiGG, VMH, KEGG or MetaCyc, so a group may be only a fragment of its pathway.

reaction | equation | compartment | EC | gene rule | PMID
2PGLYCt6: 2 Phosphoglycolate transport inout via proton symport | H+ [extracellular space] + 2-Phosphoglycolate [extracellular space] <-> 2-Phosphoglycolate [cytosol] + H+ [cytosol] | several | - | - | -
3AMPt6: 3  AMP transport inout via proton symport | 3'-AMP [extracellular space] + H+ [extracellular space] <-> H+ [cytosol] + 3'-AMP [cytosol] | several | - | - | -
4HTHRtex: 4-hydroxy-L-threonine transport | 4-Hydroxy-L-threonine [extracellular space] <-> 4-Hydroxy-L-threonine [periplasm] | several | - | WP_067554630.1 | -
ABZtex: 4 aminobenzoate extracellular to cytosol | 4-Aminobenzoate [extracellular space] <-> 4-Aminobenzoate [cytosol] | several | - | - | -
ACTNabc: Acetoin transport via ABC system | ATP [cytosol] + H2O [cytosol] + R Acetoin [extracellular space] -> ADP [cytosol] + H+ [cytosol] + Phosphate [cytosol] + R Acetoin [cytosol] | several | - | - | -
ARBt2r: L-arabinose transport via proton symport | L-Arabinose [extracellular space] + H+ [extracellular space] <-> L-Arabinose [cytosol] + H+ [cytosol] | several | - | - | -
CD2t4: Cadminum transport out via antiport | Cadmium [cytosol] + H+ [extracellular space] + Potassium [extracellular space] -> H+ [cytosol] + Potassium [cytosol] + Cadmium [extracellular space] | several | - | - | -
CHOLSabc_1: Choline sulfate transport in via ABC system | ATP [cytosol] + H2O [cytosol] + Choline sulfate [extracellular space] -> ADP [cytosol] + H+ [cytosol] + Phosphate [cytosol] + Choline sulfate [cytosol] | several | - | - | -
CITt11: Citrate transport in via Mn complex | Citrate [extracellular space] + H+ [extracellular space] + Mn2+ [extracellular space] -> Citrate [cytosol] + H+ [cytosol] + Mn2+ [cytosol] | several | - | - | -
CITt12: Citrate transport in via Ni complex | Citrate [extracellular space] + H+ [extracellular space] + Nickel [extracellular space] -> Citrate [cytosol] + H+ [cytosol] + Nickel [cytosol] | several | - | - | -
COBALTt5: Cobalt (Co+2) transport via diffusion (extracellular to cytoplasm) | Co2+ [cytosol] <-> Co2+ [extracellular space] | several | - | WP_067556097.1 | -
CRO4t3: Chromate transport out via proton antiport | H+ [extracellular space] + Chromate [cytosol] -> H+ [cytosol] + Chromate [extracellular space] | several | - | WP_067556747.1 | -
CSNt2: Cytosine transport in via proton symport | Cytosine [extracellular space] + H+ [extracellular space] -> Cytosine [cytosol] + H+ [cytosol] | several | - | - | -
Cut1: Copper export via ATPase | ATP [cytosol] + Cu2+ [cytosol] + H2O [cytosol] -> ADP [cytosol] + H+ [cytosol] + Phosphate [cytosol] + Cu2+ [extracellular space] | several | 3.6.3.4 | WP_067556633.1 or WP_067557750.1 | -
DACTt3: Diacetyl transport out via proton antiport | H+ [extracellular space] + Diacetyl [cytosol] -> H+ [cytosol] + Diacetyl [extracellular space] | several | - | - | -
DEXTRINt2: Dextrin transport in via proton symport | H+ [extracellular space] + Dextrin [extracellular space] -> H+ [cytosol] + Dextrin [cytosol] | several | - | - | -
DIPEPabc15: Dipeptide transport via ABC system  cgly | ATP [cytosol] + H2O [cytosol] + Cys-Gly [extracellular space] -> ADP [cytosol] + Cys-Gly [cytosol] + H+ [cytosol] + Phosphate [cytosol] | several | - | WP_067552812.1 and WP_067558817.1 and WP_067558820.1 and WP_067559651.1 | -
DXYLUDtex: 1-deoxy-d-xyluose transport | 1-deoxy-D-xylulose [extracellular space] <-> 1-deoxy-D-xylulose [periplasm] | several | - | WP_067554630.1 | -
FE2abc: Iron (II) transport via ABC system | ATP [cytosol] + H2O [cytosol] + Fe2+ [extracellular space] -> ADP [cytosol] + Fe2+ [cytosol] + H+ [cytosol] + Phosphate [cytosol] | several | - | WP_067555780.1 | -
FE3abc: Iron (III) transport via ABC system | ATP [cytosol] + H2O [cytosol] + Fe3+ [extracellular space] -> ADP [cytosol] + Fe3+ [cytosol] + H+ [cytosol] + Phosphate [cytosol] | several | 3.6.3.30 | WP_067551564.1 and WP_067551567.1 and WP_067551570.1 | -
FRUpts: D-fructose transport via PEP:Pyr PTS | Phosphoenolpyruvate [cytosol] + D-Fructose [extracellular space] -> D-Fructose 1-phosphate [cytosol] + Pyruvate [cytosol] | several | - | WP_067553659.1 or (WP_067552598.1 and WP_067553659.1 and WP_084462421.1) | -
FUMt2r: Fumarate reversible transport via symport | Fumarate [extracellular space] + H+ [extracellular space] <-> Fumarate [cytosol] + H+ [cytosol] | several | - | WP_067559685.1 | -
GALTpts: Galactitol transport via PEP:Pyr PTS | Phosphoenolpyruvate [cytosol] + Galactitol [extracellular space] -> Galactitol 1-phosphate [cytosol] + Pyruvate [cytosol] | several | - | - | -
GALURt2r: D-galacturonate transport via proton symport, reversible | D-Galacturonate [extracellular space] + H+ [extracellular space] <-> D-Galacturonate [cytosol] + H+ [cytosol] | several | - | WP_067556688.1 or WP_067559057.1 | -
GLCabc: D-glucose transport via ABC system | ATP [cytosol] + H2O [cytosol] + D-Glucose [extracellular space] -> ADP [cytosol] + D-Glucose [cytosol] + H+ [cytosol] + Phosphate [cytosol] | several | 3.6.3.17 | WP_067553509.1 and WP_067553511.1 and WP_084462911.1 | -
GLCNt2r: D-gluconate transport via proton symport, reversible | D-Gluconate [extracellular space] + H+ [extracellular space] <-> D-Gluconate [cytosol] + H+ [cytosol] | several | - | - | -
GLCURt2r: D-glucuronate transport via proton symport, reversible | D-Glucuronate [extracellular space] + H+ [extracellular space] <-> D-Glucuronate [cytosol] + H+ [cytosol] | several | - | WP_067556688.1 or WP_067559057.1 | -
GLNabc: L-glutamine transport via ABC system | ATP [cytosol] + H2O [cytosol] + L-Glutamine [extracellular space] -> ADP [cytosol] + L-Glutamine [cytosol] + H+ [cytosol] + Phosphate [cytosol] | several | 3.6.3.21 | (WP_067554544.1 and WP_067554550.1 and WP_067558607.1) or (WP_067551740.1 and WP_067554520.1 and WP_067554544.1 and WP_084462628.1) | -
GLUabc: L-glutamate transport via ABC system | ATP [cytosol] + H2O [cytosol] + L-Glutamate [extracellular space] -> ADP [cytosol] + L-Glutamate [cytosol] + H+ [cytosol] + Phosphate [cytosol] | several | 3.6.3.21 | WP_067551737.1 and WP_067554544.1 | -
GLYabcpp: Glycine transport via ABC system | ATP [cytosol] + H2O [cytosol] + Glycine [periplasm] -> ADP [cytosol] + Glycine [cytosol] + H+ [cytosol] + Phosphate [cytosol] | several | - | WP_067556648.1 and WP_067556653.1 and WP_067556656.1 and WP_084462731.1 | -
GLYBt2r: Glycine betaine transport via proton symport, reversible | Glycine betaine [extracellular space] + H+ [extracellular space] <-> Glycine betaine [cytosol] + H+ [cytosol] | several | - | WP_067557863.1 | -
GLYC3Pabc: Sn-Glycerol 3-phosphate transport via ABC system | ATP [cytosol] + H2O [cytosol] + Glycerol 3-phosphate [extracellular space] -> ADP [cytosol] + Glycerol 3-phosphate [cytosol] + H+ [cytosol] + Phosphate [cytosol] | several | 3.6.3.20 | (WP_067553057.1 and WP_067553059.1 and WP_067557767.1) or (WP_067550931.1 and WP_067550932.1 and WP_067550933.1 and WP_067550934.1) | -
GULNLtex: L-gulonate transport | L-gulonate [extracellular space] <-> L-gulonate [periplasm] | several | - | WP_067554630.1 | -
HGt: Mercury transport | Hg2+ [extracellular space] <-> Hg2+ [cytosol] | several | - | - | -
INSTt2: Inositol transport in via proton symport | H+ [extracellular space] + Myo-Inositol [extracellular space] <-> H+ [cytosol] + Myo-Inositol [cytosol] | several | - | - | -
Kabc: Potassium ABC transporter | ATP [cytosol] + H2O [cytosol] + Potassium [extracellular space] -> ADP [cytosol] + H+ [cytosol] + Potassium [cytosol] + Phosphate [cytosol] | several | 3.6.3.12 | WP_067554499.1 and WP_067554501.1 and WP_067554507.1 | -
LEUabc: L-leucine transport via ABC system | ATP [cytosol] + H2O [cytosol] + L-Leucine [extracellular space] -> ADP [cytosol] + H+ [cytosol] + L-Leucine [cytosol] + Phosphate [cytosol] | several | - | WP_067554060.1 and WP_067554062.1 and WP_067554065.1 and WP_067554089.1 and WP_067556263.1 | -
LYSt3r: L lysine transport out via proton antiport reversible | L-Lysine [cytosol] + H+ [extracellular space] -> H+ [cytosol] + L-Lysine [extracellular space] | several | - | WP_067552772.1 | -
MAL_Dt2: D malate transport in via proton symport | H+ [extracellular space] + D-Malate [extracellular space] -> H+ [cytosol] + D-Malate [cytosol] | several | - | - | -
MALt2r: L malate reversible transport via proton symport | H+ [extracellular space] + L-Malate [extracellular space] <-> H+ [cytosol] + L-Malate [cytosol] | several | - | WP_067559685.1 | -
MALTabc: Maltose transport via ABC system | ATP [cytosol] + H2O [cytosol] + Maltose [extracellular space] -> ADP [cytosol] + H+ [cytosol] + Maltose [cytosol] + Phosphate [cytosol] | several | 3.6.3.19 | WP_067553509.1 and WP_067553511.1 and WP_084462911.1 | -
MALTHPabc | ATP [cytosol] + H2O [cytosol] + Maltoheptaose [extracellular space] -> ADP [cytosol] + H+ [cytosol] + Maltoheptaose [cytosol] + Phosphate [cytosol] | several | - | WP_067553509.1 and WP_067553511.1 and WP_084462911.1 | -
METabc: L-methionine transport via ABC system | ATP [cytosol] + H2O [cytosol] + L-Methionine [extracellular space] -> ADP [cytosol] + H+ [cytosol] + L-Methionine [cytosol] + Phosphate [cytosol] | several | - | WP_067553947.1 and WP_067553950.1 and WP_067553953.1 | -
MGt5: Magnesium transport in/out via permease (no H+) | Magnesium [extracellular space] -> Magnesium [cytosol] | several | - | WP_067556097.1 or WP_067560289.1 | -
NAt3_2: Sodium proton antiporter (H:NA is 2) | Sodium [cytosol] + 2 H+ [extracellular space] -> 2 H+ [cytosol] + Sodium [extracellular space] | several | - | WP_067551813.1 | -
NH4tpp_1: Ammonia ireversible transport (periplasm) | H+ [periplasm] + Ammonium [periplasm] -> H+ [cytosol] + Ammonium [cytosol] | several | - | WP_067551153.1 | -
NO3t3: Nitrate transport in via proton symport | Nitrate [cytosol] + H+ [extracellular space] -> H+ [cytosol] + Nitrate [extracellular space] | several | - | - | -
OAO5t3pp: O-antigen unit (O5) translocase | H+ [periplasm] + Undecaprenyl diphosphate galactose-rhamnose-mannose-abequose-acetyl [cytosol] -> H+ [cytosol] + Undecaprenyl diphosphate galactose-rhamnose-mannose-abequose-acetyl [periplasm] | several | - | - | -
OAO5t3ex: O-antigen unit (O5) translocase | Undecaprenyl diphosphate galactose-rhamnose-mannose-abequose-acetyl [periplasm] -> Undecaprenyl diphosphate galactose-rhamnose-mannose-abequose-acetyl [extracellular space] | several | - | - | -
OCDCAt2pp: Octadecanoate transport via proton symport | H+ [periplasm] + Octadecanoate (n-C18:0) [periplasm] -> H+ [cytosol] + Octadecanoate (n-C18:0) [cytosol] | several | - | WP_084462504.1 | -
OCDCEAt2pp: Octadecenoate transport via proton symport | H+ [periplasm] + Octadecenoate (n-C18:1) [periplasm] -> H+ [cytosol] + Octadecenoate (n-C18:1) [cytosol] | several | - | WP_084462504.1 | -
PIabc: Phosphate transport via ABC system | ATP [cytosol] + H2O [cytosol] + Phosphate [extracellular space] -> ADP [cytosol] + H+ [cytosol] + 2 Phosphate [cytosol] | several | 3.6.3.27 | WP_067556733.1 and WP_067556735.1 and WP_067556750.1 and WP_067556753.1 | -
PTRCabc: Putrescine transport via ABC system | ATP [cytosol] + H2O [cytosol] + Putrescine [extracellular space] -> ADP [cytosol] + H+ [cytosol] + Phosphate [cytosol] + Putrescine [cytosol] | several | 3.6.3.31 | WP_067553334.1 and WP_067556422.1 and WP_067560208.1 and WP_084462903.1 | -
AGMPTRCtpp: Agmatine/putrescine antiporter (periplasm) | Putrescine [cytosol] + Agmatine [periplasm] <-> Agmatine [cytosol] + Putrescine [periplasm] | several | - | - | -
RIBabc: D-ribose transport via ABC system | ATP [cytosol] + H2O [cytosol] + D-Ribose [extracellular space] -> ADP [cytosol] + H+ [cytosol] + Phosphate [cytosol] + D-Ribose [cytosol] | several | 3.6.3.17 | WP_067553509.1 and WP_067553511.1 and WP_084462911.1 | -
SO4t2: Sulfate transport in via proton symport | H+ [extracellular space] + Sulfate [extracellular space] -> H+ [cytosol] + Sulfate [cytosol] | several | - | WP_067553963.1 | -
SUCpts: Sucrose transport via PEP:Pyr PTS | Phosphoenolpyruvate [cytosol] + Sucrose [extracellular space] -> Pyruvate [cytosol] + Sucrose 6-phosphate [cytosol] | several | - | - | -
SULabc: Sulfate transport via ABC system | ATP [cytosol] + H2O [cytosol] + Sulfate [extracellular space] -> ADP [cytosol] + H+ [cytosol] + Phosphate [cytosol] + Sulfate [cytosol] | several | 3.6.3.25 | WP_067556422.1 and WP_067557036.1 and WP_067557039.1 and WP_067557111.1 | -
TARTRt7: Tartrate/succinate antiporter | Succinate [cytosol] + L-tartrate [extracellular space] <-> L-tartrate [cytosol] + Succinate [extracellular space] | several | - | - | -
TREabc: Trehalose  transport via ABC system | ATP [cytosol] + H2O [cytosol] + Trehalose [extracellular space] -> ADP [cytosol] + H+ [cytosol] + Phosphate [cytosol] + Trehalose [cytosol] | several | - | WP_067553509.1 and WP_067553511.1 and WP_084462911.1 | -
TSULabc: Thiosulfate transport via ABC system | ATP [cytosol] + H2O [cytosol] + Thiosulfate [extracellular space] -> ADP [cytosol] + H+ [cytosol] + Phosphate [cytosol] + Thiosulfate [cytosol] | several | 3.6.3.25 | (WP_067556422.1 and WP_067557036.1 and WP_067557039.1 and WP_067557111.1) or (WP_067556422.1 and WP_067557036.1 and WP_067557051.1 and WP_067557111.1) | -
URAt2: Uracil transport in via proton symport | H+ [extracellular space] + Uracil [extracellular space] -> H+ [cytosol] + Uracil [cytosol] | several | - | WP_067558447.1 | -
XYLabc: D-xylose transport via ABC system | ATP [cytosol] + H2O [cytosol] + D-Xylose [extracellular space] -> ADP [cytosol] + H+ [cytosol] + Phosphate [cytosol] + D-Xylose [cytosol] | several | - | WP_067553509.1 and WP_067553511.1 and WP_084462911.1 | -

Genes: WP_067554630.1, WP_067556097.1, WP_067556747.1, WP_067556633.1, WP_067557750.1, WP_067552812.1, WP_067558817.1, WP_067558820.1, WP_067559651.1, WP_067555780.1, WP_067551564.1, WP_067551567.1, WP_067551570.1, WP_067553659.1, WP_067552598.1, WP_084462421.1, WP_067559685.1, WP_067556688.1, WP_067559057.1, WP_067553509.1, WP_067553511.1, WP_084462911.1, WP_067554544.1, WP_067554550.1, WP_067558607.1, WP_067551740.1, WP_067554520.1, WP_084462628.1, WP_067551737.1, WP_067556648.1, WP_067556653.1, WP_067556656.1, WP_084462731.1, WP_067557863.1, WP_067553057.1, WP_067553059.1, WP_067557767.1, WP_067550931.1, WP_067550932.1, WP_067550933.1, WP_067550934.1, WP_067554499.1, WP_067554501.1, WP_067554507.1, WP_067554060.1, WP_067554062.1, WP_067554065.1, WP_067554089.1, WP_067556263.1, WP_067552772.1, WP_067553947.1, WP_067553950.1, WP_067553953.1, WP_067560289.1, WP_067551813.1, WP_067551153.1, WP_084462504.1, WP_067556733.1, WP_067556735.1, WP_067556750.1, WP_067556753.1, WP_067553334.1, WP_067556422.1, WP_067560208.1, WP_084462903.1, WP_067553963.1, WP_067557036.1, WP_067557039.1, WP_067557111.1, WP_067557051.1, WP_067558447.1